EMBL GEMs Lysobacter concretionis Ko07 DSM 16239: Glycolysis / Gluconeogenesis
Organism: Lysobacter concretionis Ko07 DSM 16239
17 reactions and 25 genes.
The model file names no subsystems; reactions are grouped by the subsystem or pathway that their identifiers have in BiGG, VMH, KEGG or MetaCyc, so a group may be only a fragment of its pathway.

1. Alcohol dehydrogenase (ethanol, NADP), EC 1.1.1.1, 1.1.1.184, 1.1.1.2
   Ethanol + NADP+ ⇌ Acetaldehyde + H+ + NADPH  (cytosol)
   Genes: WP_036193884.1 or WP_036194980.1

2. Enolase, EC 4.2.1.11
   D-Glycerate 2-phosphate ⇌ H2O + Phosphoenolpyruvate  (cytosol)
   Genes: WP_036192772.1

3. Pyruvate kinase, EC 2.7.1.40
   ADP + H+ + Phosphoenolpyruvate → ATP + Pyruvate  (cytosol)
   Genes: WP_036192944.1 or WP_036194228.1

4. Pyruvate dehydrogenase, EC 2.3.1.12
   CoA + NAD+ + Pyruvate → Acetyl-CoA + CO2 + NADH  (cytosol)
   Genes: (WP_036191734.1 and WP_036191735.1 and WP_036193697.1) or (WP_036193361.1 and WP_036194916.1 and WP_084105723.1) or (WP_036194916.1 and WP_036194984.1 and WP_084105723.1)

5. Phosphoenolpyruvate synthase, EC 2.7.9.2
   ATP + H2O + Pyruvate → AMP + 2 H+ + Phosphoenolpyruvate + Phosphate  (cytosol)
   Genes: WP_036193724.1

6. Fructose-bisphosphatase, EC 3.1.3.11
   D-Fructose 1,6-bisphosphate + H2O → D-Fructose 6-phosphate + Phosphate  (cytosol)
   Genes: WP_036191327.1

7. Glucose 6 phosphate isomerase, EC 5.3.1.9
   Beta D glucose 6 phosphate ⇌ D-Fructose 6-phosphate  (cytosol)

8. Glucose-6-phosphate isomerase, EC 5.3.1.9
   D-Glucose 6-phosphate ⇌ D-Fructose 6-phosphate  (cytosol)
   Genes: WP_036193711.1

9. Hexokinase (D-glucose:ATP), EC 2.7.1.2
   ATP + D-Glucose → ADP + D-Glucose 6-phosphate + H+  (cytosol)
   Genes: WP_036194569.1

10. PEPCK re, EC 4.1.1.32
   GTP + Oxaloacetate → CO2 + GDP + Phosphoenolpyruvate  (cytosol)
   Genes: WP_084105644.1

11. Phosphoglycerate mutase, EC 5.4.2.12
   D-Glycerate 2-phosphate ⇌ 3-Phospho-D-glycerate  (cytosol)
   Genes: WP_036192870.1 or WP_036194450.1 or WP_036194802.1

12. Phosphoglycerate kinase, EC 2.7.2.3
   3-Phospho-D-glycerate + ATP ⇌ 3-Phospho-D-glyceroyl phosphate + ADP  (cytosol)
   Genes: WP_036194233.1

13. Glyceraldehyde-3-phosphate dehydrogenase, EC 1.2.1.59
   Glyceraldehyde 3-phosphate + NAD+ + Phosphate ⇌ 3-Phospho-D-glyceroyl phosphate + H+ + NADH  (cytosol)
   Genes: WP_036194247.1

14. Triose-phosphate isomerase, EC 5.3.1.1
   Dihydroxyacetone phosphate ⇌ Glyceraldehyde 3-phosphate  (cytosol)
   Genes: WP_036193171.1

15. Glycogen phosphorylase
   Glycogen + Phosphate → D-Glucose 1-phosphate  (cytosol)

16. Glucose-1-phosphate adenylyltransferase, EC 2.7.7.27
   ATP + D-Glucose 1-phosphate + H+ → ADPglucose + Diphosphate  (cytosol)
   Genes: WP_036193744.1

17. Glycogen synthase (ADPGlc), EC 2.4.1.21
   ADPglucose → ADP + Glycogen + H+  (cytosol)
   Genes: WP_036193936.1